Organism: Vanilla planifolia
Source: MapMan bin assignment (PLAZA 5.0)

Genes assigned to this bin (2):
- HPP92_023435
- HPP92_017261

MapMan bin: Phytohormone action > gibberellin > modification and degradation > gibberellin 2-oxidase (Ga2-Ox)
Identifier: 11.6.3.4
Parent bin: Phytohormone action > gibberellin > modification and degradation
